Dimethylallyl diphosphate biosynthesis in Frischella perrara

Class: Isoprenoid biosynthesis. Proteins placed by automatic annotation (unreviewed entries).

Sub-pathway: dimethylallyl diphosphate from (2E)-4-hydroxy-3-methylbutenyl diphosphate
Step 1 of 1: 4-hydroxy-3-methylbut-2-enyl diphosphate reductase (EC 1.17.7.4). Genes: ispH (FPB0191_00634, A0A0A7RYS3)
  isopentenyl diphosphate + 2 oxidized [2Fe-2S]-[ferredoxin] + H2O = (2E)-4-hydroxy-3-methylbut-2-enyl diphosphate + 2 reduced [2Fe-2S]-[ferredoxin] + 2 H(+) [RHEA:24488]
  dimethylallyl diphosphate + 2 oxidized [2Fe-2S]-[ferredoxin] + H2O = (2E)-4-hydroxy-3-methylbut-2-enyl diphosphate + 2 reduced [2Fe-2S]-[ferredoxin] + 2 H(+) [RHEA:24825]
